Target: Slc16a7
Organism: Rattus norvegicus (translated from human by orthology)
Evidence: text mining, prediction, high-throughput screens or automatic expansion of pathway diagrams; not curated as such by hand
Identifier: Q63344
Protein name: Monocarboxylate transporter 2

Text-mined or predicted regulation:
- Ppara (Peroxisome proliferator-activated receptor alpha) induces transcription of Slc16a7 [GEREDB; PMID 19531609]
- Transcription factors without a cited paper, each regulates transcription of Slc16a7: A0A8I5ZMQ8, Ets1, Foxa1, Gata2, Gata3, Hnf4a, Mitf, Prdm14, Tal1, Tfap2c [PAZAR, DoRothEA confidence D]; Nr1h3, Pou2f1, Terf2 [ReMap, DoRothEA confidence D]